# Inositol phosphate metabolism - Hydractinia symbiolongicarpus
KEGG pathway hsy00562
Organism: Hydractinia symbiolongicarpus (Eukaryotes > Animals > other Eumetazoa > Cnidarians)
Derived from the reference map by orthology, which does not show that the pathway is active here.
Class: Metabolism > Carbohydrate metabolism

## Inositol phosphate metabolism, PI=> PIP2 => Ins(1,4,5)P3 => Ins(1,3,4,5)P4 (module M00130, complete in this genome)
1) 1-Phosphatidyl-D-myo-inositol => 1-Phosphatidyl-1D-myo-inositol 4-phosphate. ATP + 1-Phosphatidyl-D-myo-inositol <=> ADP + 1-Phosphatidyl-1D-myo-inositol 4-phosphate (R03361, EC 2.7.1.67). Catalysed by phosphatidylinositol 4-kinase A: 130630388; phosphatidylinositol 4-kinase type 2: 130644840; phosphatidylinositol 4-kinase B: 130662624.
2) 1-Phosphatidyl-1D-myo-inositol 4-phosphate => 1-Phosphatidyl-D-myo-inositol 4,5-bisphosphate. ATP + 1-Phosphatidyl-1D-myo-inositol 4-phosphate <=> ADP + 1-Phosphatidyl-D-myo-inositol 4,5-bisphosphate (R03469, EC 2.7.1.68). Catalysed by 1-phosphatidylinositol-4-phosphate 5-kinase: 130656788.
3) 1-Phosphatidyl-D-myo-inositol 4,5-bisphosphate => D-myo-Inositol 1,4,5-trisphosphate. 1-Phosphatidyl-D-myo-inositol 4,5-bisphosphate + H2O <=> D-myo-Inositol 1,4,5-trisphosphate + 1,2-Diacyl-sn-glycerol (R03435, EC 3.1.4.11). Catalysed by phosphatidylinositol phospholipase C, gamma-1: 130614374; phosphatidylinositol phospholipase C, delta: 130630477, 130648980; phosphatidylinositol phospholipase C, beta: 130640865.
4) D-myo-Inositol 1,4,5-trisphosphate => 1D-myo-Inositol 1,3,4,5-tetrakisphosphate. ATP + D-myo-Inositol 1,4,5-trisphosphate <=> ADP + 1D-myo-Inositol 1,3,4,5-tetrakisphosphate (R03433, EC 2.7.1.127). Catalysed by 1D-myo-inositol-triphosphate 3-kinase: 130657816.

## Inositol phosphate metabolism, Ins(1,3,4)P3 => phytate (module M00132, complete in this genome)
1) 1D-myo-Inositol 1,3,4-trisphosphate => 1D-myo-Inositol 1,3,4,6-tetrakisphosphate. ATP + 1D-myo-Inositol 1,3,4-trisphosphate <=> ADP + 1D-myo-Inositol 1,3,4,6-tetrakisphosphate (R03429, EC 2.7.1.159). Catalysed by inositol-1,3,4-trisphosphate 5/6-kinase / inositol-tetrakisphosphate 1-kinase: 130648535, 130648903, 130649034.
2) 1D-myo-Inositol 1,3,4,6-tetrakisphosphate => 1D-myo-Inositol 1,3,4,5,6-pentakisphosphate. ATP + 1D-myo-Inositol 1,3,4,6-tetrakisphosphate <=> ADP + 1D-myo-Inositol 1,3,4,5,6-pentakisphosphate (R03478, EC 2.7.1.140). Catalysed by inositol-polyphosphate multikinase: 130647850.
3) 1D-myo-Inositol 1,3,4,5,6-pentakisphosphate => Phytic acid. Phytic acid + ADP <=> 1D-myo-Inositol 1,3,4,5,6-pentakisphosphate + ATP (R05202, EC 2.7.1.158). Catalysed by inositol-pentakisphosphate 2-kinase: 130656965.

## Inositol phosphate metabolism, Ins(1,3,4,5)P4 => Ins(1,3,4)P3 => myo-inositol (module M00131, partly present)
1) 1D-myo-Inositol 1,3,4,5-tetrakisphosphate => 1D-myo-Inositol 1,3,4-trisphosphate. 1D-myo-Inositol 1,3,4,5-tetrakisphosphate + H2O <=> 1D-myo-Inositol 1,3,4-trisphosphate + Orthophosphate (R03430, EC 3.1.3.56). Catalysed by inositol polyphosphate 5-phosphatase INPP5J/K: 130622906.
2) 1D-myo-Inositol 1,3,4-trisphosphate => D-myo-Inositol 3,4-bisphosphate. Reaction R03427. No gene is listed for this step.
3) D-myo-Inositol 3,4-bisphosphate => 1D-myo-Inositol 3-phosphate. D-myo-Inositol 3,4-bisphosphate + H2O <=> 1D-myo-Inositol 3-phosphate + Orthophosphate (R04372, EC 3.1.3.66). Catalysed by inositol polyphosphate-4-phosphatase: 130655165.
4) 1D-myo-Inositol 3-phosphate => myo-Inositol. 1D-myo-Inositol 3-phosphate + H2O <=> myo-Inositol + Orthophosphate (R01187, EC 3.1.3.25). Catalysed by myo-inositol-1(or 4)-monophosphatase: 130614382.

## Further reactions
* 1-Phosphatidyl-D-myo-inositol => Inositol 1-phosphate. 1-Phosphatidyl-D-myo-inositol + H2O <=> Inositol 1-phosphate + 1,2-Diacyl-sn-glycerol (R03332, EC 3.1.4.11). Catalysed by phosphatidylinositol phospholipase C, gamma-1: 130614374; phosphatidylinositol phospholipase C, delta: 130630477, 130648980; phosphatidylinositol phospholipase C, beta: 130640865.
* Inositol 1-phosphate => myo-Inositol. Inositol 1-phosphate + H2O <=> myo-Inositol + Orthophosphate (R01185, EC 3.1.3.25). Catalysed by myo-inositol-1(or 4)-monophosphatase: 130614382.
* 3-Oxopropanoate => Acetyl-CoA. 3-Oxopropanoate + CoA + NAD+ <=> Acetyl-CoA + CO2 + NADH + H+ (R00705, EC 1.2.1.18, 1.2.1.27). Catalysed by malonate-semialdehyde dehydrogenase (acetylating) / methylmalonate-semialdehyde dehydrogenase: 130640770, 130641150.
* 3-Oxopropanoate => Acetyl-CoA. 3-Oxopropanoate + CoA + NADP+ <=> Acetyl-CoA + CO2 + NADPH + H+ (R00706, EC 1.2.1.18). Catalysed by malonate-semialdehyde dehydrogenase (acetylating) / methylmalonate-semialdehyde dehydrogenase: 130640770, 130641150.
* Glycerone phosphate => D-Glyceraldehyde 3-phosphate. D-Glyceraldehyde 3-phosphate <=> Glycerone phosphate (R01015, EC 5.3.1.1). Catalysed by triosephosphate isomerase (TIM): 130656282.
* myo-Inositol => D-Glucuronate. myo-Inositol + Oxygen <=> D-Glucuronate + H2O (R01184, EC 1.13.99.1). Catalysed by inositol oxygenase: 130644658.
* myo-Inositol => 1-Phosphatidyl-D-myo-inositol. CDP-diacylglycerol + myo-Inositol <=> CMP + 1-Phosphatidyl-D-myo-inositol (R01802, EC 2.7.8.11). Catalysed by CDP-diacylglycerol--inositol 3-phosphatidyltransferase: 130624177.
* 1-Phosphatidyl-D-myo-inositol => 1-Phosphatidyl-1D-myo-inositol 3-phosphate. ATP + 1-Phosphatidyl-D-myo-inositol <=> ADP + 1-Phosphatidyl-1D-myo-inositol 3-phosphate (R03362, EC 2.7.1.137, 2.7.1.154). Catalysed by phosphatidylinositol 3-kinase: 130640511, 130643445; phosphatidylinositol-4-phosphate 3-kinase: 130613988.
* 1-Phosphatidyl-1D-myo-inositol 3-phosphate => 1-Phosphatidyl-D-myo-inositol. 1-Phosphatidyl-1D-myo-inositol 3-phosphate + H2O <=> 1-Phosphatidyl-D-myo-inositol + Orthophosphate (R03363, EC 3.1.3.64, 3.1.3.67). Catalysed by myotubularin: 130657734; phosphatidylinositol-3,4,5-trisphosphate 3-phosphatase and dual-specificity protein phosphatase PTEN: 130628733.
* Phosphatidylinositol-3,4,5-trisphosphate => 1-Phosphatidyl-D-myo-inositol 4,5-bisphosphate. Phosphatidylinositol-3,4,5-trisphosphate + H2O <=> 1-Phosphatidyl-D-myo-inositol 4,5-bisphosphate + Orthophosphate (R04513, EC 3.1.3.67). Catalysed by phosphatidylinositol-3,4,5-trisphosphate 3-phosphatase and dual-specificity protein phosphatase PTEN: 130628733.
* 1-Phosphatidyl-D-myo-inositol 4,5-bisphosphate => 1-Phosphatidyl-1D-myo-inositol 4-phosphate. 1-Phosphatidyl-D-myo-inositol 4,5-bisphosphate + H2O <=> 1-Phosphatidyl-1D-myo-inositol 4-phosphate + Orthophosphate (R04404, EC 3.1.3.36). Catalysed by inositol polyphosphate 5-phosphatase INPP5B/F: 130644230, 130646227; inositol polyphosphate 5-phosphatase INPP5E: 130612296; synaptojanin: 130629258.
* 1-Phosphatidyl-1D-myo-inositol 4-phosphate => 1-Phosphatidyl-1D-myo-inositol 3,4-bisphosphate. ATP + 1-Phosphatidyl-1D-myo-inositol 4-phosphate <=> ADP + 1-Phosphatidyl-1D-myo-inositol 3,4-bisphosphate (R05795, EC 2.7.1.154). Catalysed by phosphatidylinositol-4-phosphate 3-kinase: 130613988.
* 1-Phosphatidyl-1D-myo-inositol 3,4-bisphosphate => 1-Phosphatidyl-1D-myo-inositol 3-phosphate. 1-Phosphatidyl-1D-myo-inositol 3,4-bisphosphate + H2O <=> 1-Phosphatidyl-1D-myo-inositol 3-phosphate + Orthophosphate (R07299, EC 3.1.3.66). Catalysed by inositol polyphosphate-4-phosphatase: 130655165.
* 1-Phosphatidyl-1D-myo-inositol 3,5-bisphosphate => 1-Phosphatidyl-1D-myo-inositol 5-phosphate. 1-Phosphatidyl-1D-myo-inositol 3,5-bisphosphate + H2O <=> 1-Phosphatidyl-1D-myo-inositol 5-phosphate + Orthophosphate (R10928, EC 3.1.3.95). Catalysed by myotubularin: 130657734; myotubularin-related protein 1/2: 130656056, 130662278; myotubularin-related protein 3/4: 130622874; myotubularin-related protein 6/7/8: 130655588; myotubularin-related protein 14: 130625335.
* 1-Phosphatidyl-1D-myo-inositol 5-phosphate => 1-Phosphatidyl-D-myo-inositol 4,5-bisphosphate. ATP + 1-Phosphatidyl-1D-myo-inositol 5-phosphate <=> ADP + 1-Phosphatidyl-D-myo-inositol 4,5-bisphosphate (R05803, EC 2.7.1.149). Catalysed by 1-phosphatidylinositol-5-phosphate 4-kinase: 130622392.
* 1-Phosphatidyl-D-myo-inositol 4,5-bisphosphate => Phosphatidylinositol-3,4,5-trisphosphate. ATP + 1-Phosphatidyl-D-myo-inositol 4,5-bisphosphate <=> ADP + Phosphatidylinositol-3,4,5-trisphosphate (R04545, EC 2.7.1.153). Catalysed by phosphatidylinositol-4,5-bisphosphate 3-kinase catalytic subunit alpha/beta/delta: 130622155, 130636519.
* Phosphatidylinositol-3,4,5-trisphosphate => 1-Phosphatidyl-1D-myo-inositol 3,4-bisphosphate. Phosphatidylinositol-3,4,5-trisphosphate + H2O <=> 1-Phosphatidyl-1D-myo-inositol 3,4-bisphosphate + Orthophosphate (R09827, EC 3.1.3.36, 3.1.3.86). Catalysed by inositol polyphosphate 5-phosphatase INPP5B/F: 130644230, 130646227; phosphatidylinositol-3,4,5-trisphosphate 5-phosphatase 2: 130635538, 130635560; inositol polyphosphate 5-phosphatase INPP5E: 130612296; synaptojanin: 130629258.
* 1-Phosphatidyl-1D-myo-inositol 3,5-bisphosphate => 1-Phosphatidyl-1D-myo-inositol 3-phosphate. 1-Phosphatidyl-1D-myo-inositol 3,5-bisphosphate + H2O <=> 1-Phosphatidyl-1D-myo-inositol 3-phosphate + Orthophosphate (R12124, EC 3.1.3.-). Catalysed by phosphatidylinositol 3,5-bisphosphate 5-phosphatase: 130645604.
* 1-Phosphatidyl-1D-myo-inositol 4-phosphate => 1-Phosphatidyl-D-myo-inositol. 1-Phosphatidyl-1D-myo-inositol 4-phosphate + H2O <=> 1-Phosphatidyl-D-myo-inositol + Orthophosphate (R11680, EC 3.1.3.-). Catalysed by phosphatidylinositol 4-phosphatase: 130613730; phosphatidylinositol 4-phosphatase: 130644557.
* D-myo-Inositol 1,4,5-trisphosphate => 1D-myo-Inositol 1,4-bisphosphate. D-myo-Inositol 1,4,5-trisphosphate + H2O <=> 1D-myo-Inositol 1,4-bisphosphate + Orthophosphate (R03394, EC 3.1.3.56). Catalysed by inositol polyphosphate 5-phosphatase INPP5J/K: 130622906.
* myo-Inositol 4-phosphate => myo-Inositol. myo-Inositol 4-phosphate + H2O <=> myo-Inositol + Orthophosphate (R01186, EC 3.1.3.25). Catalysed by myo-inositol-1(or 4)-monophosphatase: 130614382.
* D-myo-Inositol 1,4,5-trisphosphate => 1D-myo-Inositol 1,4,5,6-tetrakisphosphate. ATP + D-myo-Inositol 1,4,5-trisphosphate <=> ADP + 1D-myo-Inositol 1,4,5,6-tetrakisphosphate (R05800, EC 2.7.1.151). Catalysed by inositol-polyphosphate multikinase: 130647850.
* 1D-myo-Inositol 1,4,5,6-tetrakisphosphate => 1D-myo-Inositol 1,3,4,5,6-pentakisphosphate. ATP + 1D-myo-Inositol 1,4,5,6-tetrakisphosphate <=> ADP + 1D-myo-Inositol 1,3,4,5,6-pentakisphosphate (R05801, EC 2.7.1.151). Catalysed by inositol-polyphosphate multikinase: 130647850.
* 1D-myo-Inositol 1,3,4,5-tetrakisphosphate => D-myo-Inositol 1,4,5-trisphosphate. 1D-myo-Inositol 1,3,4,5-tetrakisphosphate + H2O <=> D-myo-Inositol 1,4,5-trisphosphate + Orthophosphate (R03434, EC 3.1.3.62). Catalysed by multiple inositol-polyphosphate phosphatase / 2,3-bisphosphoglycerate 3-phosphatase: 130645097, 130654360.
* 1D-myo-Inositol 1,3,4-trisphosphate => 1D-myo-Inositol 1,3,4,5-tetrakisphosphate. ATP + 1D-myo-Inositol 1,3,4-trisphosphate <=> ADP + 1D-myo-Inositol 1,3,4,5-tetrakisphosphate (R03428, EC 2.7.1.159). Catalysed by inositol-1,3,4-trisphosphate 5/6-kinase / inositol-tetrakisphosphate 1-kinase: 130648535, 130648903, 130649034.
* Phytic acid => 1-Diphosinositol pentakisphosphate. ATP + Phytic acid <=> ADP + 1-Diphosinositol pentakisphosphate (R05799, EC 2.7.4.24). Catalysed by inositol-hexakisphosphate/diphosphoinositol-pentakisphosphate 1-kinase: 130645628, 130656239.
* 1-Diphosinositol pentakisphosphate => 1D-myo-Inositol 1,5-bis(diphosphate) 2,3,4,6-tetrakisphosphate. ATP + 1-Diphosinositol pentakisphosphate <=> ADP + 1D-myo-Inositol 1,5-bis(diphosphate) 2,3,4,6-tetrakisphosphate (R10548, EC 2.7.4.21). Catalysed by inositol-hexakisphosphate 5-kinase: 130645175.
* Phytic acid => 5-PP-InsP5. ATP + Phytic acid <=> ADP + 5-PP-InsP5 (R09087, EC 2.7.4.21). Catalysed by inositol-hexakisphosphate 5-kinase: 130645175.
* 5-PP-InsP5 => 1D-myo-Inositol 1,5-bis(diphosphate) 2,3,4,6-tetrakisphosphate. ATP + 5-PP-InsP5 <=> ADP + 1D-myo-Inositol 1,5-bis(diphosphate) 2,3,4,6-tetrakisphosphate (R08964, EC 2.7.4.24). Catalysed by inositol-hexakisphosphate/diphosphoinositol-pentakisphosphate 1-kinase: 130645628, 130656239.
* D-myo-Inositol 1,3-bisphosphate => Inositol 1-phosphate. D-myo-Inositol 1,3-bisphosphate + H2O <=> Inositol 1-phosphate + Orthophosphate (R03330, EC 3.1.3.64). Catalysed by myotubularin: 130657734.
* 1D-myo-Inositol 3,4,5,6-tetrakisphosphate <=> 1D-myo-Inositol 1,3,4,5,6-pentakisphosphate. ATP + 1D-myo-Inositol 3,4,5,6-tetrakisphosphate <=> ADP + 1D-myo-Inositol 1,3,4,5,6-pentakisphosphate (R03479, EC 2.7.1.134). Catalysed by inositol-1,3,4-trisphosphate 5/6-kinase / inositol-tetrakisphosphate 1-kinase: 130648535, 130648903, 130649034.
* D-Glucose 6-phosphate <=> 1D-myo-Inositol 3-phosphate (R07324, EC 5.5.1.4). Catalysed by myo-inositol-1-phosphate synthase: 130614173.

## Modules complete in this genome
* Inositol phosphate metabolism, PI=> PIP2 => Ins(1,4,5)P3 => Ins(1,3,4,5)P4 (M00130)
* Inositol phosphate metabolism, Ins(1,3,4)P3 => phytate (M00132)
